# RNA polymerase - Acetobacter oryzoeni
KEGG pathway aoy03020
Organism: Acetobacter oryzoeni (Prokaryotes > Bacteria > Alphaproteobacteria > Acetobacter)
Derived from the reference map by orthology, which does not show that the pathway is active here.
Class: Genetic Information Processing > Transcription

Genes:
- rpoB (EOV40_004180): DNA-directed RNA polymerase subunit beta [K03043; EC 2.7.7.6]
- rpoC (EOV40_004185): DNA-directed RNA polymerase subunit beta' [K03046; EC 2.7.7.6]
- EOV40_004330: DNA-directed RNA polymerase subunit alpha [K03040; EC 2.7.7.6]
- EOV40_002990: DNA-directed RNA polymerase subunit omega [K03060; EC 2.7.7.6]
